Pyruvate metabolism - Acidithiobacillus ferruginosus
KEGG pathway afer00620
Organism: Acidithiobacillus ferruginosus (Prokaryotes > Bacteria > other Pseudomonadota > Acidithiobacillus)
Genes are placed on KEGG's reference pathway by orthology. The organism may not use every step.
Only part of this genome's gene assignments is listed here.
Class: Metabolism > Carbohydrate metabolism

[Reactions]
  Phosphoenolpyruvate => Oxaloacetate. Orthophosphate + Oxaloacetate <=> H2O + Phosphoenolpyruvate + CO2 (R00345, EC 4.1.1.31). Catalysed by phosphoenolpyruvate carboxylase: ppc (HF292_007580).
  Acetate <=> Acetyl adenylate. ATP + Acetate <=> Diphosphate + Acetyl adenylate (R00316, EC 6.2.1.1). Catalysed by acetyl-CoA synthetase: acs (HF292_008070).
  Acetyl adenylate <=> Acetyl-CoA. Acetyl adenylate + CoA <=> AMP + Acetyl-CoA (R00236, EC 6.2.1.1). Catalysed by acetyl-CoA synthetase: acs.
  Acetyl-CoA => (R)-2-Hydroxybutane-1,2,4-tricarboxylate. Acetyl-CoA + H2O + 2-Oxoglutarate <=> (R)-2-Hydroxybutane-1,2,4-tricarboxylate + CoA (R00271, EC 2.3.3.14). Catalysed by homocitrate synthase NifV: nifV (HF292_006795).
  Acetyl-CoA => Malonyl-CoA. ATP + Acetyl-CoA + HCO3- <=> ADP + Orthophosphate + Malonyl-CoA (R00742, EC 6.4.1.2). Catalysed by acetyl-CoA carboxylase, biotin carboxylase subunit: accC (HF292_001725); acetyl-CoA carboxylase carboxyl transferase subunit beta: accD (HF292_008435).
  (S)-Malate <=> Fumarate. (S)-Malate <=> Fumarate + H2O (R01082, EC 4.2.1.2). Catalysed by fumarate hydratase, class II: fumC (HF292_011855).
  (R)-S-Lactoylglutathione => (R)-Lactate. (R)-S-Lactoylglutathione + H2O <=> Glutathione + (R)-Lactate (R01736, EC 3.1.2.6). Catalysed by hydroxyacylglutathione hydrolase: gloB (HF292_002720).
  (R)-S-Lactoylglutathione <=> Methylglyoxal. (R)-S-Lactoylglutathione <=> Glutathione + Methylglyoxal (R02530, EC 4.4.1.5). Catalysed by lactoylglutathione lyase: gloA (HF292_002745).
